Downstream signaling of activated FGFR2

Organism: Danio rerio
Source: Reactome R-DRE-5654696

Inferred computationally, by protein orthology, from the curated human pathway; names of forms and residue numbers follow that pathway's proteins.

Part of: Signaling by FGFR2
Contains the pathways:
- FRS-mediated FGFR2 signaling
- SHC-mediated cascade:FGFR2
- PI-3K cascade:FGFR2
- Phospholipase C-mediated cascade; FGFR2

Evidence (PubMed): 15863030, 8752212, 15863038, 10377388

Genes (sub-pathways included) (27): fgf10a, fgf16, fgf17, fgf18a, fgf1a, fgf2, fgf20a, fgf20b, fgf22, fgf23, fgf3, fgf4, fgf5, fgf7, fgf8a, fgfr2, frs2b, frs3, grb2a, grb2b, hrasb, kras, nras, pik3ca, pik3r1, plcg1, sos1